Menaquinone biosynthesis in Afipia massiliensis

Class: Quinol/quinone metabolism. Proteins placed by automatic annotation (unreviewed entries).

Sub-pathway: menaquinol from 1,4-dihydroxy-2-naphthoate
Step 2 of 2: demethylmenaquinone methyltransferase (EC 2.1.1.163); 2-methoxy-6-polyprenyl-1,4-benzoquinol methylase (EC 2.1.1.201). Genes: ubiE (YH63_006595, A0A4V6Y1D3)
  a 2-demethylmenaquinol + S-adenosyl-L-methionine = a menaquinol + S-adenosyl-L-homocysteine + H(+) [RHEA:42640]
  a 2-methoxy-6-(all-trans-polyprenyl)benzene-1,4-diol + S-adenosyl-L-methionine = a 5-methoxy-2-methyl-3-(all-trans-polyprenyl)benzene-1,4-diol + S-adenosyl-L-homocysteine + H(+) [RHEA:28286]

Not placed at a step:
Member: 1,4-dihydroxy-2-naphthoyl-CoA synthase (EC 4.1.3.36). Genes: badI (YH63_001505, A0A4V6Y1C4)
  2-succinylbenzoyl-CoA + H(+) = 1,4-dihydroxy-2-naphthoyl-CoA + H2O [RHEA:26562]
